One subsystem of EMBL GEMs Novosphingobium resinovorum SA1, a genome-scale metabolic model of Novosphingobium resinovorum SA1: 128 reactions and 105 genes.
The model file names no subsystems; reactions are grouped by the subsystem or pathway that their identifiers have in BiGG, VMH, KEGG or MetaCyc, so a group may be only a fragment of its pathway.

reaction | equation | compartment | EC | gene rule | PMID
2hh24dd hydratase | H2O + 2-Hydroxyhepta-2-4-dienedioate -> 2,4-Dihydroxyhept-2-enedioate | cytosol | - | - | -
2,4-dihydroxyhept-2-ene-1,7-dioic acid aldolase | 2,4-Dihydroxyhept-2-enedioate -> Pyruvate + Succinic semialdehyde | cytosol | 4.1.2.52 | BES08_RS18900 | -
2-dehydro-3-deoxy-6-phosphogalactonate aldolase | 2-Dehydro-3-deoxy-D-galactonate 6-phosphate <-> Glyceraldehyde 3-phosphate + Pyruvate | cytosol | 4.1.2.55 | BES08_RS21420 | -
Methylisocitrate lyase | Methylisocitrate <-> Pyruvate + Succinate | cytosol | 4.1.3.30 | BES08_RS22395 or BES08_RS22240 | -
3-oxoacid CoA-transferase (Succinyl-CoA: 3-methylbutanoate) | Succinyl-CoA + 3-Methylbutanoic acid <-> Succinate + Isovaleryl-CoA | cytosol | - | BES08_RS10665 | -
4-methyl-2-oxopentaoate dehydrogenase (ferredoxin) | 4-Methyl-2-oxopentanoate + CoA + Ferredoxin (oxidized form 4:2) <-> CO2 + H+ + Isovaleryl-CoA + Ferredoxin (reduced form 4:2) | cytosol | - | - | -
Pyruvate synthase | 2-Oxobutanoate + CoA + Ferredoxin (oxidized form 4:2) <-> CO2 + H+ + Propanoyl-CoA + Ferredoxin (reduced form 4:2) | cytosol | - | - | -
3-methyl-2-oxopentanoate dehydrogenase (ferredoxin) | (S)-3-Methyl-2-oxopentanoate + CoA + Ferredoxin (oxidized form 4:2) <-> CO2 + H+ + 2-Methylbutanoyl-CoA + Ferredoxin (reduced form 4:2) | cytosol | - | - | -
2-methylcitrate synthase | H2O + Oxaloacetate + Propanoyl-CoA -> 2-Methylcitrate + CoA + H+ | cytosol | 2.3.3.5 | - | -
2-methylcitrate dehydratase | 2-Methylcitrate -> Cis-2-Methylaconitate + H2O | cytosol | 4.2.1.79 | - | -
2-methylisocitrate dehydratase | Cis-2-Methylaconitate + H2O <-> Methylisocitrate | cytosol | 4.2.1.99 | BES08_RS24930 or acnA | -
Propanoyl-CoA: succinate CoA-transferase | Propanoyl-CoA + Succinate -> Propionate (n-C3:0) + Succinyl-CoA | cytosol | 2.8.3.1 | BES08_RS19510 or BES08_RS10665 | -
Acetate-CoA ligase (ADP-forming) | ATP + CoA + Propionate (n-C3:0) -> ADP + Phosphate + Propanoyl-CoA | cytosol | 6.2.1.13 | acs | -
Phosphate acetyltransferase | Phosphate + Propanoyl-CoA -> CoA + Propanoyl phosphate | cytosol | 2.3.1.8 | - | -
Propionate kinase | ADP + Propanoyl phosphate <-> ATP + Propionate (n-C3:0) | cytosol | 2.7.2.15 | BES08_RS30915 or otsB or BES08_RS27185 | -
Methylmalonyl-CoA mutase | Succinyl-CoA -> (S)-Methylmalonyl-CoA | cytosol | - | scpA | -
Methylmalonyl-CoA decarboxylase | H+ + (S)-Methylmalonyl-CoA -> CO2 + Propanoyl-CoA | cytosol | 4.1.1.9 | - | -
Methylmalonyl-CoA epimerase | (R)-Methylmalonyl-CoA <-> (S)-Methylmalonyl-CoA | cytosol | 5.1.99.1 | mce or BES08_RS27090 | -
Methylmalonyl-CoA mutase | Succinyl-CoA -> (R)-Methylmalonyl-CoA | cytosol | 5.4.99.2 | BES08_RS22105 or scpA | -
3-hydroxycinnamate hydroxylase | 3-hydroxycinnamic acid + H+ + NADH + O2 -> 2,3-dihydroxicinnamic acid + H2O + NAD+ | cytosol | 1.14.13.127 | BES08_RS23655 | -
2,3-dihydroxycinnamate 1,2-dioxygenase | 2,3-dihydroxicinnamic acid + O2 -> H+ + 2-hydroxy-6-ketononatrienedioate | cytosol | 1.13.11.16 | BES08_RS20375 | -
2-hydroxy-6-ketononotrienedioate hydrolase | H2O + 2-hydroxy-6-ketononatrienedioate -> Fumarate + H+ + 2-Oxopent-4-enoate | cytosol | 3.7.1.14 | BES08_RS10735 or BES08_RS19860 | -
2-oxopent-4-enoate hydratase | H2O + 2-Oxopent-4-enoate -> 4-Hydroxy-2-oxopentanoate | cytosol | 4.2.1.80 | BES08_RS18615 | -
4-hydroxy-2-oxopentanoate aldolase | 4-Hydroxy-2-oxopentanoate -> Acetaldehyde + Pyruvate | cytosol | 4.1.3.39 | WP_081798981.1 | -
Aldehyde dehydrogenase (acetaldehyde, NAD) | Acetaldehyde + H2O + NAD+ -> Acetate + 2 H+ + NADH | cytosol | 1.2.1.5 | BES08_RS06885 or BES08_RS19960 or WP_051587053.1 or BES08_RS00400 or adh or BES08_RS06425 or BES08_RS22450 | -
Aldehyde dehydrogenase (acetaldehyde, NADP) | Acetaldehyde + H2O + NADP+ -> Acetate + 2 H+ + NADPH | cytosol | 1.2.1.5 | adh or BES08_RS06425 | -
3-(3-hydroxy-phenyl)propionate hydroxylase | 3-(3-hydroxy-phenyl)propionate + H+ + NADH + O2 -> 3-(2,3-Dihydroxyphenyl)propanoate + H2O + NAD+ | cytosol | 1.14.13.127 | BES08_RS23655 | -
2,3-dihydroxypheylpropionate 1,2-dioxygenase | 3-(2,3-Dihydroxyphenyl)propanoate + O2 -> H+ + 2-Hydroxy-6-oxonona-2,4-diene-1,9-dioate | cytosol | 1.13.11.16 | BES08_RS20375 | -
2-hydroxy-6-ketonona-2,4-dienedioic acid hydrolase | H2O + 2-Hydroxy-6-oxonona-2,4-diene-1,9-dioate -> H+ + 2-Oxopent-4-enoate + Succinate | cytosol | 3.7.1.14 | BES08_RS10735 or BES08_RS19860 | -
5-dehydro-D-gluconate reductase | 5-Dehydro-D-gluconate + H+ + NADPH <-> D-Gluconate + NADP+ | cytosol | 1.1.1.69 | BES08_RS26675 | -
Arabinose-5-phosphate isomerase | D-Ribulose 5-phosphate <-> D-Arabinose 5-phosphate | cytosol | 5.3.1.13 | BES08_RS12450 | -
N-acetylmuramate 6-phosphate hydrolase | N-acetylmuramate 6-phosphate + H2O -> N-Acetyl-D-glucosamine 6-phosphate + D-Lactate | cytosol | 4.2.1.126 | - | -
N-acetylglucosamine-6-phosphate deacetylase | N-Acetyl-D-glucosamine 6-phosphate + H2O -> Acetate + D-Glucosamine 6-phosphate | cytosol | 3.5.1.25 | nagA or BES08_RS23325 | -
Glucosamine-6-phosphate deaminase | D-Glucosamine 6-phosphate + H2O -> D-Fructose 6-phosphate + Ammonium | cytosol | 3.5.99.6 | BES08_RS20075 | -
Mannose-6-phosphate isomerase | D-Mannose 6-phosphate <-> D-Fructose 6-phosphate | cytosol | 5.3.1.8 | BES08_RS08810 or BES08_RS28080 | -
Alcohol dehydrogenase (methanol) | Methanol + NAD+ <-> Formaldehyde + H+ + NADH | cytosol | 1.1.1.244 | BES08_RS16875 | -
Alcohol dehydrogenase (glycerol) | D-Glyceraldehyde + H+ + NADH <-> Glycerol + NAD+ | cytosol | 1.1.1.72 | BES08_RS21850 or BES08_RS26315 | -
Glycerol kinase | ATP + Glycerol -> ADP + Glycerol 3-phosphate + H+ | cytosol | 2.7.1.30 | BES08_RS16815 | -
Glycerol-3-phosphate dehydrogenase (NADP) | Glycerol 3-phosphate + NADP+ <-> Dihydroxyacetone phosphate + H+ + NADPH | cytosol | 1.1.1.94 | BES08_RS16550 | -
Alkaline phosphatase | Dihydroxyacetone phosphate + H2O -> Dihydroxyacetone + Phosphate | cytosol | 3.1.3.2 | BES08_RS21115 | -
Rhamnulose-1-phosphate aldolase | L-Rhamnulose 1-phosphate <-> Dihydroxyacetone phosphate + L-Lactaldehyde | cytosol | 4.1.2.19 | - | -
Lactaldehyde dehydrogenase | H2O + L-Lactaldehyde + NAD+ -> 2 H+ + L-Lactate + NADH | cytosol | 1.2.1.22 | BES08_RS19960 or BES08_RS26315 or adh or BES08_RS01500 or BES08_RS06425 | -
Lacaldehyde reductase (S-propane-1,2-diol forming) | H+ + L-Lactaldehyde + NADH <-> (S)-Propane-1,2-diol + NAD+ | cytosol | 1.1.1.77 | BES08_RS32535 | -
Alcohol dehydrogenase (butanol) | NAD+ + Butanol <-> Butanal + H+ + NADH | cytosol | 1.1.1, 1.1.1.- | BES08_RS01500 | -
Aldehyde dehydrogenase (butanal, NAD) | Butanal + H2O + NAD+ -> Butyrate (n-C4:0) + 2 H+ + NADH | cytosol | - | BES08_RS19960 | -
Acetyl-CoA:butyrate-CoA transferase | Acetyl-CoA + Butyrate (n-C4:0) -> Acetate + Butanoyl-CoA | cytosol | 2.8.3.8 | BES08_RS24520 and BES08_RS12655 | -
Aldehyde dehydrogenase (phenylacetaldehyde, NAD) | H2O + NAD+ + Phenylacetaldehyde <-> 2 H+ + NADH + Phenylacetic acid | cytosol | 1.2.1.5 | WP_083274770.1 | -
Phenylacetate-CoA ligase | ATP + CoA + Phenylacetic acid -> AMP + Phenylacetyl-CoA + Diphosphate | cytosol | 6.2.1.30 | WP_069709905.1 | -
Ring 1,2-phenylacetyl-CoA epoxidase (NADPH) | H+ + NADPH + O2 + Phenylacetyl-CoA -> H2O + NADP+ + Ring 1,2-epoxyphenylacetyl-CoA | cytosol | - | - | -
Ring 1,2-epoxyphenylacetyl-CoA isomerase (oxepin-CoA forming) | Ring 1,2-epoxyphenylacetyl-CoA <-> 2-oxepin-2(3H)-ylideneacetyl-CoA | cytosol | - | BES08_RS25215 | -
Oxepin-CoA hydrolase/ 3-oxo-5,6-dehydrosuberyl-CoA semialdehyde dehydrogenase (NADP+) | 2-oxepin-2(3H)-ylideneacetyl-CoA + 2 H2O + NADP+ -> 3-oxo-5,6-dehydrosuberyl-CoA + 2 H+ + NADPH | cytosol | - | - | -
3-oxo-5,6-dehydrosuberyl-CoA thiolase | 3-oxo-5,6-dehydrosuberyl-CoA + CoA -> 2,3-dehydroadipyl-CoA + Acetyl-CoA | cytosol | 2.3.1.223 | BES08_RS00545 and BES08_RS25215 | -
2,3-dehydroadipyl-CoA hydratase | 2,3-dehydroadipyl-CoA + H2O <-> (3S)-3-Hydroxyadipyl-CoA | cytosol | 4.2.1.17 | BES08_RS25115 or BES08_RS27085 | -
3-hydroxyadipyl-CoA dehydrogenase (NAD+) | (3S)-3-Hydroxyadipyl-CoA + NAD+ <-> H+ + NADH + 3-Oxoadipyl-CoA | cytosol | 1.1.1.35 | - | -
Acetyl-CoA:hexanoate-CoA transferase | Acetyl-CoA + Hexanoate (n-C6:0) -> Acetate + Hexanoyl-CoA (n-C6:0CoA) | cytosol | 2.8.3.8 | BES08_RS24520 and BES08_RS12655 | -
Aldehyde dehydrogenase (propanal, NADP) | H2O + NADP+ + Propanal -> 2 H+ + NADPH + Propionate (n-C3:0) | cytosol | - | adh | -
Allantoate amidohydrolase | Allantoate + 2 H+ + 2 H2O -> CO2 + 2 Ammonium + (-)-Ureidoglycolate | cytosol | 3.5.3.9 | BES08_RS00630 | -
Altronate hydrolase | D-Altronate -> 2-Dehydro-3-deoxy-D-gluconate + H2O | cytosol | 4.2.1.7 | BES08_RS15295 | -
2-dehydro-3-deoxygluconokinase | 2-Dehydro-3-deoxy-D-gluconate + ATP -> 2-Dehydro-3-deoxy-D-gluconate 6-phosphate + ADP + H+ | cytosol | 2.7.1.45 | WP_051586880.1 or BES08_RS15220 | -
L-fucose isomerase | D Arabinose <-> D-Ribulose | cytosol | 5.3.1.3 | WP_069709253.1 | -
Arginine deiminase | L-Arginine + H2O -> L-Citrulline + Ammonium | cytosol | 3.5.3.6 | - | -
3,5-cyclic-nucleotide phosphodiesterase | H2O + Cyclic diguanosine monophosphate -> H+ + 5-Phosphoguanylyl(3->5)guanosine | cytosol | - | BES08_RS16010 or ctrA or ntrX or BES08_RS00285 or WP_069707549.1 or BES08_RS03055 | -
Deoxyribokinase | ATP + Deoxyribose -> 2-Deoxy-D-ribose 5-phosphate + ADP + H+ | cytosol | 2.7.1.15 | BES08_RS19365 | -
Deoxyribose-phosphate aldolase | 2-Deoxy-D-ribose 5-phosphate -> Acetaldehyde + Glyceraldehyde 3-phosphate | cytosol | 4.1.2.4 | - | -
Fructose-1-phosphate kinase | ATP + D-Fructose 1-phosphate -> ADP + D-Fructose 1,6-bisphosphate + H+ | cytosol | 2.7.1.56 | pfkB | -
Galactarate dehydratase | D-Galactarate -> 5-Dehydro-4-deoxy-D-glucarate + H2O | cytosol | 4.2.1.42 | - | -
5-dehydro-4-deoxyglucarate aldolase | 5-Dehydro-4-deoxy-D-glucarate -> 2-Hydroxy-3-oxopropanoate + Pyruvate | cytosol | 4.1.2.20 | BES08_RS18900 | -
Hydroxypyruvate isomerase | Hydroxypyruvate <-> 2-Hydroxy-3-oxopropanoate | cytosol | 5.3.1.22 | - | -
Tartronate semialdehyde reductase | 2-Hydroxy-3-oxopropanoate + H+ + NADH <-> (R)-Glycerate + NAD+ | cytosol | 1.1.1.60 | BES08_RS14735 or WP_069709866.1 | -
Galactonate dehydratase | D-Galactonate -> 2-Dehydro-3-deoxy-D-galactonate + H2O | cytosol | 4.2.1.6 | BES08_RS21420 or manD | -
2-dehydro-3-deoxygalactonokinase | 2-Dehydro-3-deoxy-D-galactonate + ATP -> 2-Dehydro-3-deoxy-D-galactonate 6-phosphate + ADP + H+ | cytosol | 2.7.1.58 | WP_036528588.1 or BES08_RS21425 | -
A-galactosidase (melibiose) | H2O + Melibiose -> D-Galactose + D-Glucose | cytosol | 3.2.1.22 | WP_069709315.1 | -
Galactokinase | ATP + D-Galactose <-> ADP + Alpha-D-Galactose 1-phosphate + H+ | cytosol | 2.7.1.6 | BES08_RS12530 | -
UDPglucose--hexose-1-phosphate uridylyltransferase | Alpha-D-Galactose 1-phosphate + UDPglucose <-> D-Glucose 1-phosphate + UDPgalactose | cytosol | 2.7.7.12 | - | -
UDPglucose 4-epimerase | UDPglucose <-> UDPgalactose | cytosol | 5.1.3.2 | BES08_RS09665 or galE | -
Glucuronate isomerase (D-glucuronate) | D-Glucuronate <-> D-Fructuronate | cytosol | 5.3.1.12 | uxaC | -
Mannonate oxidoreductase | D-Mannonate + NAD+ <-> D-Fructuronate + H+ + NADH | cytosol | 1.1.1.57 | BES08_RS15285 | -
Glucuronate isomerase (D-galacturonate) | D-Galacturonate <-> D-Tagaturonate | cytosol | 5.3.1.12 | uxaC | -
Tagaturonate reductase | D-Altronate + NAD+ <-> H+ + NADH + D-Tagaturonate | cytosol | 1.1.1.58 | - | -
Hydroxypyruvate reductase (NADH) | H+ + Hydroxypyruvate + NADH -> (R)-Glycerate + NAD+ | cytosol | 1.1.1.81 | BES08_RS03045 or BES08_RS00265 or serA or BES08_RS06370 | -
Hydroxypyruvate reductase (NADPH) | H+ + Hydroxypyruvate + NADPH -> (R)-Glycerate + NADP+ | cytosol | 1.1.1.81 | BES08_RS03045 or BES08_RS06370 | -
Ketoinositol reductase | Myo-Inositol + NADP+ <-> H+ + NADPH + 2-Inosose | cytosol | - | BES08_RS30510 | -
B-galactosidase | H2O + Lactose -> D-Galactose + D-Glucose | cytosol | 3.2.1.23 | BES08_RS21745 | -
B-galactosidase | H2O + Lactose -> D-Galactose + D-Glucose | periplasm | 3.2.1.23 | BES08_RS21745 or WP_069709316.1 | -
Malate decarboxylating oxidoreductase (decarboxylating) | D-Malate + NAD+ -> CO2 + NADH + Pyruvate | cytosol | 1.1.1.83 | BES08_RS06440 | -
D-mannonate hydrolyase | D-Mannonate -> 2-Dehydro-3-deoxy-D-gluconate + H2O | cytosol | 4.2.1.8 | - | -
Phosphoglycolate phosphatase | 2-Phosphoglycolate + H2O -> Glycolate + Phosphate | cytosol | 3.1.3.18 | BES08_RS10030 or BES08_RS08405 or BES08_RS02790 | -
Phytase (periplasm) | 6 H2O + Myo-Inositol hexakisphosphate -> Myo-Inositol + 6 Phosphate | periplasm | - | BES08_RS21135 | -
Phosphomannomutase | D-Mannose 1-phosphate <-> D-Mannose 6-phosphate | cytosol | 5.4.2.8 | BES08_RS11790 or WP_069709295.1 | -
Phosphopentomutase | Alpha-D-Ribose 1-phosphate <-> Alpha-D-Ribose 5-phosphate | cytosol | 5.4.2, 5.4.2.2, 5.4.2.7 | BES08_RS01930 | -
L-rhamnose isomerase | L-Rhamnose <-> L-Rhamnulose | cytosol | 5.3.1.14 | BES08_RS23640 | -
Rhamnulokinase | ATP + L-Rhamnulose -> ADP + H+ + L-Rhamnulose 1-phosphate | cytosol | 2.7.1.5 | - | -
Sucrose hydrolyzing enzyme | H2O + Sucrose -> D-Fructose + D-Glucose | cytosol | 3.2.1.48 | BES08_RS02855 | -
Hexokinase (D-fructose:ATP) | ATP + D-Fructose -> ADP + D-Fructose 6-phosphate + H+ | cytosol | 2.7.1.4 | BES08_RS10065 or BES08_RS13940 | -
Taurine dioxygenase | 2-Oxoglutarate + O2 + Taurine -> Aminoacetaldehyde + CO2 + H+ + Sulfite + Succinate | cytosol | 1.14.11.17 | WP_036529063.1 or BES08_RS00350 | -
Alpha,alpha-trehalase (periplasm) | H2O + Trehalose -> 2 D-Glucose | periplasm | 3.2.1.28 | treF | -
Uridine hydrolase | H2O + Uridine -> D-Ribose + Uracil | cytosol | 3.2.2.3 | - | -
Ribokinase | ATP + D-Ribose -> ADP + H+ + Alpha-D-Ribose 5-phosphate | cytosol | 2.7.1.15 | BES08_RS19365 | -
Xylose isomerase | D-Xylose <-> D-Xylulose | cytosol | 5.3.1.5 | - | -
Xylulokinase | ATP + D-Xylulose -> ADP + H+ + D-Xylulose 5-phosphate | cytosol | 2.7.1.17 | - | -
Amylomaltase (maltotriose) | Maltose + Maltotriose -> D-Glucose + Maltotetraose | cytosol | 2.4.1.25 | malQ | -
Amylomaltase (maltotetraose) | Maltose + Maltotetraose -> D-Glucose + Maltopentaose | cytosol | 2.4.1.25 | malQ | -
Amylomaltase (maltopentaose) | Maltose + Maltopentaose -> D-Glucose + Maltohexaose | cytosol | 2.4.1.25 | malQ | -
Amylomaltase (maltohexaose) | Maltose + Maltohexaose -> D-Glucose + Maltoheptaose | cytosol | 2.4.1.25 | malQ | -
Maltodextrin glucosidase (maltoheptaose) | H2O + Maltoheptaose -> D-Glucose + Maltohexaose | cytosol | 3.2.1.20 | BES08_RS02855 or WP_069709315.1 | -
Maltodextrin glucosidase (maltohexaose) | H2O + Maltohexaose -> D-Glucose + Maltopentaose | cytosol | 3.2.1.20 | BES08_RS02855 or WP_069709315.1 | -
Maltodextrin glucosidase (maltopentaose) | H2O + Maltopentaose -> D-Glucose + Maltotetraose | cytosol | 3.2.1.74 | BES08_RS02855 or WP_069709315.1 | -
Maltodextrin glucosidase (maltotetraose) | H2O + Maltotetraose -> D-Glucose + Maltotriose | cytosol | - | BES08_RS02855 or WP_069709315.1 | -
Maltodextrin glucosidase (maltotriose) | H2O + Maltotriose -> D-Glucose + Maltose | cytosol | 3.2.1.20 | BES08_RS02855 or WP_069709315.1 | -
Maltose trehalose isomerase | Trehalose <-> Maltose | cytosol | 5.4.99.16 | - | -
Maltooligosyltrehalose synthase (maltotetraose) | Maltotetraose -> Maltosyltrehalose | cytosol | - | - | -
Maltooligosyltrehalose trehalohydrolase (maltosyltrehalose) | H2O + Maltosyltrehalose -> Maltose + Trehalose | cytosol | - | treZ | -
Alpha,alpha-trehalase | H2O + Trehalose -> 2 D-Glucose | cytosol | 3.2.1.28 | treF | -
Maltooligosyltrehalose synthase (maltopentaose) | Maltopentaose -> Maltotriosyltrehalose | cytosol | - | - | -
Maltooligosyltrehalose trehalohydrolase (maltotriosyltrehalose) | H2O + Maltotriosyltrehalose -> Maltotriose + Trehalose | cytosol | - | treZ | -
Maltooligosyltrehalose synthase (maltohexaose) | Maltohexaose -> Maltotetraosyltrehalose | cytosol | - | - | -
Maltooligosyltrehalose trehalohydrolase (maltotetraosyltrehalose) | H2O + Maltotetraosyltrehalose -> Maltotetraose + Trehalose | cytosol | - | treZ | -
Maltooligosyltrehalose synthase (maltoheptaose) | Maltoheptaose -> Maltopentaosyltrehalose | cytosol | - | - | -
Maltooligosyltrehalose trehalohydrolase (maltopentaosyltrehalose) | H2O + Maltopentaosyltrehalose -> Maltopentaose + Trehalose | cytosol | - | treZ | -
Formyl-CoA Transferase | Formyl-CoA + Oxalate <-> Formate + Oxalyl-CoA | cytosol | 2.8.3.16 | BES08_RS01430 or BES08_RS12055 | -
Oxalyl-CoA decarboxylase | H+ + Oxalyl-CoA -> CO2 + Formyl-CoA | cytosol | 4.1.1.8 | WP_069709218.1 | -
Gamma-glutamyl-gamma aminobutyric acid dehydrogenase | Gamma-glutamyl-gamma-butyraldehyde + H2O + NADP+ <-> Gamma-glutamyl-gamma aminobutyric acid + 2 H+ + NADPH | cytosol | 1.2.1.- | BES08_RS06425 | -
Gamma-glutamyl-gamma-aminobutyric acid hydrolase | Gamma-glutamyl-gamma aminobutyric acid + H2O -> 4-Aminobutanoate + L-Glutamate | cytosol | 3.5.1.94 | - | -
Gamma glutamyl putrescine synthase | ATP + L-Glutamate + Putrescine -> ADP + Gamma-glutamyl-putrescine + H+ + Phosphate | cytosol | 6.3.1.11 | - | -
Gamma glutamyl putrescine oxidase | Gamma-glutamyl-putrescine + H2O + O2 -> Gamma-glutamyl-gamma-butyraldehyde + Hydrogen peroxide + Ammonium | cytosol | - | BES08_RS06380 | -
Trehalose-6-phosphate hydrolase | H2O + Alpha,alpha'-Trehalose 6-phosphate -> D-Glucose 6-phosphate + D-Glucose | cytosol | 3.2.1.93 | BES08_RS02855 | -
Alpha,alpha-trehalose-phosphate synthase (UDP-forming) | D-Glucose 6-phosphate + UDPglucose -> H+ + Alpha,alpha'-Trehalose 6-phosphate + UDP | cytosol | 2.4.1.15 | otsA | -
Trehalose-phosphatase | H2O + Alpha,alpha'-Trehalose 6-phosphate -> Phosphate + Trehalose | cytosol | 3.1.3.12 | otsB or otsA or BES08_RS27185 | -

Genes: BES08_RS23655, BES08_RS26675, BES08_RS12450, acs, nagA, BES08_RS23325, BES08_RS16875, BES08_RS21850, BES08_RS26315, BES08_RS01500, WP_083274770.1, BES08_RS06885, BES08_RS19960, WP_051587053.1, BES08_RS00400, adh, BES08_RS06425, BES08_RS22450, BES08_RS21115, BES08_RS00630, BES08_RS15295, malQ, WP_069709253.1, BES08_RS24520, BES08_RS12655, BES08_RS16010, ctrA, ntrX, BES08_RS00285, WP_069707549.1, BES08_RS03055, WP_036528588.1, BES08_RS21425, WP_051586880.1, BES08_RS15220, BES08_RS21420, BES08_RS25115, BES08_RS27085, BES08_RS20375, BES08_RS18900, BES08_RS19365, BES08_RS01430, BES08_RS12055, pfkB, BES08_RS16550, BES08_RS20075, manD, BES08_RS12530, WP_069709315.1, BES08_RS06380, BES08_RS16815, uxaC, BES08_RS10065, BES08_RS13940, BES08_RS10735, BES08_RS19860, WP_081798981.1, BES08_RS03045, BES08_RS00265, serA, BES08_RS06370, BES08_RS30510, BES08_RS21745, WP_069709316.1, BES08_RS32535, BES08_RS06440, BES08_RS08810, BES08_RS28080, BES08_RS15285, BES08_RS22395, BES08_RS22240, BES08_RS24930, acnA, BES08_RS02855, mce, BES08_RS27090, scpA, BES08_RS22105, treZ, BES08_RS10665, BES08_RS18615, WP_069709218.1, BES08_RS00545, BES08_RS25215, WP_069709905.1, BES08_RS10030, BES08_RS08405, BES08_RS02790, BES08_RS21135, BES08_RS11790, WP_069709295.1, BES08_RS30915, otsB, BES08_RS27185, BES08_RS19510, BES08_RS01930, BES08_RS23640, WP_036529063.1, BES08_RS00350, otsA, treF, BES08_RS14735, WP_069709866.1, BES08_RS09665, galE

Subsystem: Alternate Carbon Metabolism